Organism: Micromonospora kangleipakensis. Proteins placed by automatic annotation (unreviewed entries).

Sub-pathway: sulfite from sulfate
Step 1 of 3: sulfate adenylyltransferase (EC 2.7.7.4). Genes: cysN (EV384_1574, A0A4Q8B6C7)
  sulfate + ATP + H(+) = adenosine 5'-phosphosulfate + diphosphate [RHEA:18133]

Pathway: hydrogen sulfide biosynthesis (sulfur metabolism) in Micromonospora kangleipakensis.
